A KEGG organism pathway
Organism: Deinococcus grandis (Prokaryotes > Bacteria > Deinococcota > Deinococcus)
Derived from the reference map by orthology, which does not show that the pathway is active here.

Reaction sequence 1
Step 1: alpha-D-Glucose => alpha-D-Glucose 6-phosphate. ATP + alpha-D-Glucose <=> ADP + alpha-D-Glucose 6-phosphate (R01786, EC 2.7.1.2). Catalysed by glucokinase: DEGR_01280. Alternatively: Polyphosphate + alpha-D-Glucose <=> Polyphosphate + alpha-D-Glucose 6-phosphate (R02189, EC 2.7.1.63). Catalysed by polyphosphate glucokinase: DEGR_17120.
Step 2: alpha-D-Glucose 6-phosphate <=> D-Fructose 6-phosphate (R13199, EC 5.3.1.9). Catalysed by glucose-6-phosphate isomerase: pgi (DEGR_08630).
Step 3: D-Fructose 6-phosphate => D-Fructose 1,6-bisphosphate. ATP + D-Fructose 6-phosphate <=> ADP + D-Fructose 1,6-bisphosphate (R00756, EC 2.7.1.11). Catalysed by 6-phosphofructokinase 1: DEGR_20040.
Step 4: D-Fructose 1,6-bisphosphate <=> Glycerone phosphate + D-Glyceraldehyde 3-phosphate (R01068, EC 4.1.2.13). Catalysed by fructose-bisphosphate aldolase, class II: DEGR_03540.
Step 5: Glycerone phosphate <=> D-Glyceraldehyde 3-phosphate. D-Glyceraldehyde 3-phosphate <=> Glycerone phosphate (R01015, EC 5.3.1.1). Catalysed by triosephosphate isomerase (TIM): tpiA (DEGR_15600).
Step 6: D-Glyceraldehyde 3-phosphate <=> 3-Phospho-D-glyceroyl phosphate. D-Glyceraldehyde 3-phosphate + Orthophosphate + NAD+ <=> 3-Phospho-D-glyceroyl phosphate + NADH + H+ (R01061, EC 1.2.1.12). Catalysed by glyceraldehyde 3-phosphate dehydrogenase (phosphorylating): DEGR_15630.
Step 7: 3-Phospho-D-glyceroyl phosphate <=> 3-Phospho-D-glycerate. ATP + 3-Phospho-D-glycerate <=> ADP + 3-Phospho-D-glyceroyl phosphate (R01512, EC 2.7.2.3). Catalysed by phosphoglycerate kinase: pgk (DEGR_15620).
Step 8: 3-Phospho-D-glycerate <=> 2-Phospho-D-glycerate. 2-Phospho-D-glycerate <=> 3-Phospho-D-glycerate (R01518, EC 5.4.2.11, 5.4.2.12). Catalysed by 2,3-bisphosphoglycerate-dependent phosphoglycerate mutase: DEGR_08830, DEGR_14530, gpmA (DEGR_16630); 2,3-bisphosphoglycerate-independent phosphoglycerate mutase: apgM (DEGR_02330).
Step 9: 2-Phospho-D-glycerate <=> Phosphoenolpyruvate. 2-Phospho-D-glycerate <=> Phosphoenolpyruvate + H2O (R00658, EC 4.2.1.11). Catalysed by enolase 1/2/3: eno (DEGR_00030).
Step 10: Phosphoenolpyruvate => Pyruvate. ATP + Pyruvate <=> ADP + Phosphoenolpyruvate (R00200, EC 2.7.1.40). Catalysed by pyruvate kinase: DEGR_00040.

Reaction sequence 2
Step 1: Oxaloacetate => Phosphoenolpyruvate. ATP + Oxaloacetate <=> ADP + Phosphoenolpyruvate + CO2 (R00341, EC 4.1.1.49). Catalysed by phosphoenolpyruvate carboxykinase (ATP): pckA (DEGR_14890).
Step 2: Phosphoenolpyruvate <=> 2-Phospho-D-glycerate. Reaction R00658 (eno), as in step 9 of reaction sequence 1.
Step 3: 2-Phospho-D-glycerate <=> 3-Phospho-D-glycerate. Reaction R01518 (DEGR_08830, DEGR_14530, gpmA, apgM), as in step 8 of reaction sequence 1.
Step 4: 3-Phospho-D-glycerate <=> 3-Phospho-D-glyceroyl phosphate. Reaction R01512 (pgk), as in step 7 of reaction sequence 1.
Step 5: 3-Phospho-D-glyceroyl phosphate <=> D-Glyceraldehyde 3-phosphate. Reaction R01061 (DEGR_15630), as in step 6 of reaction sequence 1.
Step 6: D-Glyceraldehyde 3-phosphate <=> Glycerone phosphate. Reaction R01015 (tpiA), as in step 5 of reaction sequence 1.
Step 7: Glycerone phosphate + D-Glyceraldehyde 3-phosphate <=> D-Fructose 1,6-bisphosphate. Reaction R01068 (DEGR_03540), as in step 4 of reaction sequence 1.
Step 8: D-Fructose 1,6-bisphosphate => D-Fructose 6-phosphate. D-Fructose 1,6-bisphosphate + H2O <=> D-Fructose 6-phosphate + Orthophosphate (R00762, EC 3.1.3.11). Catalysed by fructose-1,6-bisphosphatase II: DEGR_05760.

Reaction sequence 3
Step 1: Pyruvate + Thiamin diphosphate => 2-(alpha-Hydroxyethyl)thiamine diphosphate. Pyruvate + Thiamin diphosphate <=> 2-(alpha-Hydroxyethyl)thiamine diphosphate + CO2 (R00014, EC 1.2.4.1). Catalysed by pyruvate dehydrogenase E1 component subunit alpha: DEGR_24910; pyruvate dehydrogenase E1 component subunit beta: DEGR_24920; pyruvate dehydrogenase E1 component: DEGR_04890.
Step 2: 2-(alpha-Hydroxyethyl)thiamine diphosphate + Enzyme N6-(lipoyl)lysine <=> [Dihydrolipoyllysine-residue acetyltransferase] S-acetyldihydrolipoyllysine + Thiamin diphosphate (R03270, EC 1.2.4.1). Catalysed by pyruvate dehydrogenase E1 component subunit alpha: DEGR_24910; pyruvate dehydrogenase E1 component subunit beta: DEGR_24920; pyruvate dehydrogenase E1 component: DEGR_04890.
Step 3: [Dihydrolipoyllysine-residue acetyltransferase] S-acetyldihydrolipoyllysine <=> Acetyl-CoA + Enzyme N6-(dihydrolipoyl)lysine. Acetyl-CoA + Enzyme N6-(dihydrolipoyl)lysine <=> CoA + [Dihydrolipoyllysine-residue acetyltransferase] S-acetyldihydrolipoyllysine (R02569, EC 2.3.1.12). Catalysed by pyruvate dehydrogenase E2 component (dihydrolipoyllysine-residue acetyltransferase): DEGR_04900.
* Alternative to steps 1-3: Pyruvate => Acetyl-CoA. Pyruvate + CoA + NAD+ <=> Acetyl-CoA + CO2 + NADH + H+ (R00209, EC 1.2.1.104). Catalysed by pyruvate dehydrogenase E1 component subunit alpha: DEGR_24910; pyruvate dehydrogenase E1 component subunit beta: DEGR_24920; pyruvate dehydrogenase E1 component: DEGR_04890; dihydrolipoyl dehydrogenase: DEGR_29860, DEGR_30230; pyruvate dehydrogenase E2 component (dihydrolipoyllysine-residue acetyltransferase): DEGR_04900.
Step 4: Enzyme N6-(dihydrolipoyl)lysine <=> Enzyme N6-(lipoyl)lysine. Enzyme N6-(dihydrolipoyl)lysine + NAD+ <=> Enzyme N6-(lipoyl)lysine + NADH + H+ (R07618, EC 1.8.1.4). Catalysed by dihydrolipoyl dehydrogenase: DEGR_29860, DEGR_30230.

Further reactions
* alpha-D-Glucose <=> beta-D-Glucose (R01602, EC 5.1.3.3). Catalysed by aldose 1-epimerase: galM (DEGR_02640), DEGR_27730.
* beta-D-Glucose => beta-D-Glucose 6-phosphate. ATP + beta-D-Glucose <=> ADP + beta-D-Glucose 6-phosphate (R01600, EC 2.7.1.2). Catalysed by glucokinase: DEGR_01280.
* beta-D-Glucose => beta-D-Glucose 6-phosphate. Polyphosphate + beta-D-Glucose <=> Polyphosphate + beta-D-Glucose 6-phosphate (R02187, EC 2.7.1.63). Catalysed by polyphosphate glucokinase: DEGR_17120.
* alpha-D-Glucose 6-phosphate <=> beta-D-Glucose 6-phosphate (R02739, EC 5.3.1.9). Catalysed by glucose-6-phosphate isomerase: pgi.
* alpha-D-Glucose 6-phosphate <=> beta-D-Fructose 6-phosphate (R02740, EC 5.3.1.9). Catalysed by glucose-6-phosphate isomerase: pgi.
* Pyruvate <=> Phosphoenolpyruvate. ATP + Pyruvate + H2O <=> AMP + Phosphoenolpyruvate + Orthophosphate (R00199, EC 2.7.9.2). Catalysed by pyruvate, water dikinase: ppsA_1 (DEGR_08580), ppsA_2 (DEGR_35840).
* Acetate => Acetyl-CoA. ATP + Acetate + CoA <=> AMP + Diphosphate + Acetyl-CoA (R00235, EC 6.2.1.1). Catalysed by acetyl-CoA synthetase: DEGR_26090, acsA (DEGR_26300), DEGR_30500.
* Acetaldehyde <=> Acetate. Acetaldehyde + NAD+ + H2O <=> Acetate + NADH + H+ (R00710, EC 1.2.1.3). Catalysed by aldehyde dehydrogenase (NAD+): putA (DEGR_03230).
* (S)-Lactate <=> Pyruvate. (S)-Lactate + NAD+ <=> Pyruvate + NADH + H+ (R00703, EC 1.1.1.27). Catalysed by L-lactate dehydrogenase: ldh (DEGR_28480).
* Ethanol <=> Acetaldehyde. Ethanol + NAD+ <=> Acetaldehyde + NADH + H+ (R00754, EC 1.1.1.1). Catalysed by alcohol dehydrogenase: adh (DEGR_32970).
* D-Glucose 1-phosphate <=> alpha-D-Glucose 6-phosphate (R00959, EC 5.4.2.2). Catalysed by phosphoglucomutase: pgm (DEGR_05770).
* Ethanol <=> Acetaldehyde. Ethanol + 2 Ferricytochrome c <=> 2 Ferrocytochrome c + Acetaldehyde + 2 H+ (R05198, EC 1.1.2.8). Catalysed by alcohol dehydrogenase (cytochrome c): DEGR_11480.

Name of this pathway: Glycolysis / Gluconeogenesis - Deinococcus grandis
KEGG pathway dga00010
Class: Metabolism > Carbohydrate metabolism

Glycolysis is the process of converting glucose into pyruvate and generating small amounts of ATP (energy) and NADH (reducing power). It is a central pathway that produces important precursor metabolites: six-carbon compounds of glucose-6P and fructose-6P and three-carbon compounds of glycerone-P, glyceraldehyde-3P, glycerate-3P, phosphoenolpyruvate, and pyruvate. Acetyl-CoA, another important precursor metabolite, is produced by oxidative decarboxylation of pyruvate. When the enzyme genes of this pathway are examined in completely sequenced genomes, the reaction steps of three-carbon compounds from glycerone-P to pyruvate form a conserved core module, which is found in almost all organisms and which sometimes contains operon structures in bacterial genomes. Gluconeogenesis is a synthesis pathway of glucose from noncarbohydrate precursors. It is essentially a reversal of glycolysis with minor variations of alternative paths.

Modules complete in this genome
* Glycolysis, core module involving three-carbon compounds (M00002)
* Gluconeogenesis, oxaloacetate => fructose-6P (M00003)
* Glycolysis (Embden-Meyerhof pathway), glucose => pyruvate (M00001)
* Pyruvate oxidation, pyruvate => acetyl-CoA (M00307)
